L-threonine degradation via oxydo-reductase pathway in Sinobacterium caligoides

Class: Amino-acid degradation. Proteins placed by automatic annotation (unreviewed entries).

Sub-pathway: glycine from L-threonine
Step 1 of 2: L-threonine 3-dehydrogenase (EC 1.1.1.103). Genes: tdh (EDC56_1203, A0A3N2E0U4)
  L-threonine + NAD(+) = (2S)-2-amino-3-oxobutanoate + NADH + H(+) [RHEA:13161]
Step 2 of 2: glycine C-acetyltransferase (EC 2.3.1.29). Genes: kbl (EDC56_1204, A0A3N2E0N4)
  glycine + acetyl-CoA = (2S)-2-amino-3-oxobutanoate + CoA [RHEA:20736]
